A KEGG organism pathway
Organism: Streptomyces nigrescens (Prokaryotes > Bacteria > Actinomycetota > Streptomyces)
Derived from the reference map by orthology, which does not show that the pathway is active here.

Reaction sequence 1:
(1) D-Fructose 6-phosphate => D-Glucosamine 6-phosphate. L-Glutamine + D-Fructose 6-phosphate <=> L-Glutamate + D-Glucosamine 6-phosphate (R00768, EC 2.6.1.16). Catalysed by glutamine---fructose-6-phosphate transaminase (isomerizing): glmS_1 (HEK616_05720), glmS_2 (HEK616_74380).
(2) D-Glucosamine 6-phosphate <=> alpha-D-Glucosamine 1-phosphate. alpha-D-Glucosamine 1-phosphate <=> D-Glucosamine 6-phosphate (R02060, EC 5.4.2.10). Catalysed by phosphoglucosamine mutase: glmM (HEK616_74340).
(3) alpha-D-Glucosamine 1-phosphate => N-Acetyl-alpha-D-glucosamine 1-phosphate. Acetyl-CoA + alpha-D-Glucosamine 1-phosphate <=> CoA + N-Acetyl-alpha-D-glucosamine 1-phosphate (R05332, EC 2.3.1.157). Catalysed by bifunctional UDP-N-acetylglucosamine pyrophosphorylase / glucosamine-1-phosphate N-acetyltransferase: glmU (HEK616_02340).
(4) N-Acetyl-alpha-D-glucosamine 1-phosphate => UDP-N-acetyl-alpha-D-glucosamine. UTP + N-Acetyl-alpha-D-glucosamine 1-phosphate <=> Diphosphate + UDP-N-acetyl-alpha-D-glucosamine (R00416, EC 2.7.7.23). Catalysed by bifunctional UDP-N-acetylglucosamine pyrophosphorylase / glucosamine-1-phosphate N-acetyltransferase: glmU.
(5) UDP-N-acetyl-alpha-D-glucosamine => UDP-N-acetyl-3-(1-carboxyvinyl)-D-glucosamine. Phosphoenolpyruvate + UDP-N-acetyl-alpha-D-glucosamine <=> UDP-N-acetyl-3-(1-carboxyvinyl)-D-glucosamine + Orthophosphate (R00660, EC 2.5.1.7). Catalysed by UDP-N-acetylglucosamine 1-carboxyvinyltransferase: murA (HEK616_04260), HEK616_50890.
(6) UDP-N-acetyl-3-(1-carboxyvinyl)-D-glucosamine => UDP-N-acetylmuramate. UDP-N-acetylmuramate + NAD+ <=> UDP-N-acetyl-3-(1-carboxyvinyl)-D-glucosamine + NADH + H+ (R03191, EC 1.3.1.98). Catalysed by UDP-N-acetylmuramate dehydrogenase: murB (HEK616_73810). Alternatively: UDP-N-acetylmuramate + NADP+ <=> UDP-N-acetyl-3-(1-carboxyvinyl)-D-glucosamine + NADPH + H+ (R03192, EC 1.3.1.98). Catalysed by UDP-N-acetylmuramate dehydrogenase: murB.

Reaction sequence 2:
(1) D-Fructose 6-phosphate <=> D-Mannose 6-phosphate. D-Mannose 6-phosphate <=> D-Fructose 6-phosphate (R00772, EC 5.3.1.8). Catalysed by mannose-6-phosphate isomerase: HEK616_03580.
(2) D-Mannose 6-phosphate <=> D-Mannose 1-phosphate (R01818, EC 5.4.2.8). Catalysed by phosphomannomutase: manB (HEK616_03550), HEK616_61040; mannose-1-phosphate guanylyltransferase / phosphomannomutase: HEK616_23770.
(3) D-Mannose 1-phosphate <=> GDP-mannose. GTP + D-Mannose 1-phosphate <=> Diphosphate + GDP-mannose (R00885, EC 2.7.7.13). Catalysed by mannose-1-phosphate guanylyltransferase: HEK616_03440; mannose-1-phosphate guanylyltransferase / phosphomannomutase: HEK616_23770.

Reaction sequence 3:
(1) alpha-D-Galactose => alpha-D-Galactose 1-phosphate. ATP + alpha-D-Galactose <=> ADP + alpha-D-Galactose 1-phosphate (R01092, EC 2.7.1.6). Catalysed by galactokinase: galK (HEK616_02210).
(2) alpha-D-Galactose 1-phosphate <=> UDP-alpha-D-galactose. UDP-glucose + alpha-D-Galactose 1-phosphate <=> D-Glucose 1-phosphate + UDP-alpha-D-galactose (R00955, EC 2.7.7.12). Catalysed by UDPglucose--hexose-1-phosphate uridylyltransferase: HEK616_02190.

Reaction sequence 4 (genes listed for only part of it):
(1) alpha-D-Glucose => alpha-D-Glucose 6-phosphate. ATP + alpha-D-Glucose <=> ADP + alpha-D-Glucose 6-phosphate (R01786, EC 2.7.1.2). Catalysed by glucokinase: HEK616_63700, glkA (HEK616_13700), HEK616_21730, HEK616_48490. Alternatively: Polyphosphate + alpha-D-Glucose <=> Polyphosphate + alpha-D-Glucose 6-phosphate (R02189, EC 2.7.1.63). Catalysed by polyphosphate glucokinase: HEK616_59860.
(2) alpha-D-Glucose 6-phosphate <=> D-Glucose 1-phosphate. Reaction R00959. No gene is listed for this step.
(3) D-Glucose 1-phosphate <=> UDP-glucose. UTP + D-Glucose 1-phosphate <=> Diphosphate + UDP-glucose (R00289, EC 2.7.7.9). Catalysed by UTP--glucose-1-phosphate uridylyltransferase: HEK616_01320.

Further reactions:
  UDP-glucose => UDP-glucuronate. UDP-glucose + H2O + 2 NAD+ <=> UDP-glucuronate + 2 NADH + 2 H+ (R00286, EC 1.1.1.22). Catalysed by UDPglucose 6-dehydrogenase: HEK616_03190.
  UDP-glucose <=> UDP-alpha-D-galactose (R00291, EC 5.1.3.2). Catalysed by UDP-glucose 4-epimerase: HEK616_02200, HEK616_03940, HEK616_72510.
  D-Glucosamine 6-phosphate => D-Fructose 6-phosphate. D-Glucosamine 6-phosphate + H2O <=> D-Fructose 6-phosphate + Ammonia (R00765, EC 3.5.99.6). Catalysed by glucosamine-6-phosphate deaminase: nagB (HEK616_58230).
  Chitin => N-Acetyl-D-glucosamine. Chitin + H2O <=> N-Acetyl-D-glucosamine + Chitin (R01206, EC 3.2.1.14). Catalysed by chitinase: HEK616_42080, HEK616_60320.
  N-Acetyl-D-glucosamine 6-phosphate => D-Glucosamine 6-phosphate. N-Acetyl-D-glucosamine 6-phosphate + H2O <=> D-Glucosamine 6-phosphate + Acetate (R02059, EC 3.5.1.25). Catalysed by N-acetylglucosamine-6-phosphate deacetylase: HEK616_63710.
  N-Acetyl-D-glucosamine => N-Acetyl-D-glucosamine 6-phosphate. Protein N(pi)-phospho-L-histidine + N-Acetyl-D-glucosamine <=> Protein histidine + N-Acetyl-D-glucosamine 6-phosphate (R05199, EC 2.7.1.193). Catalysed by sugar PTS system EIIA component: HEK616_23750; N-acetylglucosamine PTS system EIICBA or EIICB component: HEK616_04630, HEK616_04640.
  Chitosan => D-Glucosaminide. Chitosan + H2O <=> D-Glucosaminide + Chitosan (R02833, EC 3.2.1.132). Catalysed by chitosanase: HEK616_48810.
  Chitin => Chitobiose. Chitin + H2O <=> Chitobiose + Chitin (R02334, EC 3.2.1.14). Catalysed by chitinase: HEK616_42080, HEK616_60320.
  Chitobiose => N-Acetyl-D-glucosamine. Chitobiose + H2O <=> 2 N-Acetyl-D-glucosamine (R00022, EC 3.2.1.52). Catalysed by beta-N-acetylhexosaminidase: HEK616_06060, HEK616_58240; hexosaminidase: HEK616_04300, HEK616_05740, HEK616_61540.
  N-Acetylmuramic acid 6-phosphate <=> N-Acetyl-D-glucosamine 6-phosphate. (R)-Lactate + N-Acetyl-D-glucosamine 6-phosphate <=> N-Acetylmuramic acid 6-phosphate + H2O (R08555, EC 4.2.1.126). Catalysed by N-acetylmuramic acid 6-phosphate etherase: murQ (HEK616_63540).
  N-Acetylmuramate => N-Acetylmuramic acid 6-phosphate. N-Acetylmuramate + Protein N(pi)-phospho-L-histidine <=> N-Acetylmuramic acid 6-phosphate + Protein histidine (R08559, EC 2.7.1.192). Catalysed by sugar PTS system EIIA component: HEK616_23750.
  alpha-D-Glucose 6-phosphate <=> beta-D-Fructose 6-phosphate (R02740, EC 5.3.1.9). Catalysed by glucose-6-phosphate isomerase: pgi2 (HEK616_15660).
  alpha-D-Glucose 6-phosphate <=> D-Fructose 6-phosphate (R13199, EC 5.3.1.9). Catalysed by glucose-6-phosphate isomerase: pgi2.
  GDP-L-fucose <=> GDP-4-dehydro-6-deoxy-D-mannose. GDP-L-fucose + NADP+ <=> GDP-4-dehydro-6-deoxy-D-mannose + NADPH + H+ (R05692, EC 1.1.1.271). Catalysed by GDP-L-fucose synthase: fcl (HEK616_29920).
  D-Fructose => D-Fructose 6-phosphate. ATP + D-Fructose <=> ADP + D-Fructose 6-phosphate (R00760, EC 2.7.1.4). Catalysed by fructokinase: HEK616_15490.
  D-Glucose => alpha-D-Glucose 6-phosphate. Protein N(pi)-phospho-L-histidine + D-Glucose <=> Protein histidine + alpha-D-Glucose 6-phosphate (R02738, EC 2.7.1.199). Catalysed by sugar PTS system EIIA component: HEK616_23750.

Other genes on the map:
  HEK616_61380: N-acetylneuraminate synthase [K01654; EC 2.5.1.56]
  HEK616_74680: UDP-N-acetyl-D-glucosamine dehydrogenase [K13015; EC 1.1.1.136]
  gmdA (HEK616_29910): GDP-mannose 4,6-dehydratase [K01711; EC 4.2.1.47]

This pathway is Amino sugar and nucleotide sugar metabolism - Streptomyces nigrescens.
KEGG pathway snig00520
Class: Metabolism > Glycan biosynthesis and metabolism

Modules complete in this genome:
  UDP-Gal biosynthesis, Gal => UDP-Gal (M00554)
  UDP-GlcNAc biosynthesis, prokaryotes, Fru-6P => UDP-GlcNAc (M00909)
  UDP-MurNAc biosynthesis, Fru-6P => UDP-MurNAc (M00995)
  GDP-Man biosynthesis, Fru-6P => GDP-Man (M01000)
